LEUKOENCEPHALOPATHY, DEVELOPMENTAL DELAY, AND EPISODIC NEUROLOGIC REGRESSION SYNDROME
Mus musculus, Rat Genome Database disease ontology annotations

A disease characterized by global developmental delay apparent in early childhood, followed by episodic neurologic regression or decompensation associated with systemic stress, such as febrile infection. Affected individuals have hypotonia, gait difficulties or ataxia, poor or absent speech with dysarthria, and variable motor abnormalities, including spasticity, dystonia, extrapyramidal signs, and tremor. Brain imaging shows diffuse white matter abnormalities, poor myelination, thin corpus callosum, and generalized cerebral atrophy with enlarged ventricles. The clinical features of the disorder and the abnormal brain imaging findings are progressive.

Identifier: DOID:9003110
Synonyms: EIF2AK2-RELATED CONDITION; LEUDEN; LEUDEN SYNDROME
Parent terms: is a neurodegenerative disease; is a Leukoencephalopathies; is a Developmental Disabilities
Evidence codes: ISO sequence orthology

Genes annotated directly (1):
- Eif2ak2 (eukaryotic translation initiation factor 2-alpha kinase 2): ISO from OMIM; ISO from ClinVar PMID:25741868
